Cofactor and Prosthetic Group Biosynthesis in Celeribacter marinus IMCC 12053
Subsystem of EMBL GEMs Celeribacter marinus IMCC 12053, a genome-scale metabolic model of Celeribacter marinus IMCC 12053. It holds 115 reactions and 93 genes.
The model file names no subsystems; reactions are grouped by the subsystem or pathway that their identifiers have in BiGG, VMH, KEGG or MetaCyc, so a group may be only a fragment of its pathway.

reaction | equation | compartment | EC | gene rule | PMID
4-aminobenzoate synthase | 4-amino-4-deoxychorismate -> 4-Aminobenzoate + H+ + Pyruvate | cytosol | 4.1.3.38 | WP_062218785.1 | -
Dihydropteroate synthase | 4-Aminobenzoate + 6-hydroxymethyl-dihydropterin pyrophosphate -> Dihydropteroate + Diphosphate | cytosol | 2.5.1.15 | WP_062219381.1 | -
Dihydrofolate synthase | ATP + Dihydropteroate + L-Glutamate -> ADP + 7,8-Dihydrofolate + H+ + Phosphate | cytosol | 6.3.2.17 | WP_062221055.1 | -
Dihydrofolate reductase | 7,8-Dihydrofolate + H+ + NADPH <-> NADP+ + 5,6,7,8-Tetrahydrofolate | cytosol | 1.5.1.3 | WP_062219490.1 | -
S-adenosylmethione:2-demthylmenaquinole methyltransferase (menaquinone 8) | 2-Demethylmenaquinol 8 + S-Adenosyl-L-methionine -> S-Adenosyl-L-homocysteine + H+ + Menaquinol 8 | cytosol | 2.1.1.163 | WP_062217905.1 | -
Biotin synthase | Dethiobiotin + 2 Sulfur <-> Biotin + Hydrogen sulfide | cytosol | 2.8.1.6 | - | -
Cyclic pyranopterin monophosphate synthase | GTP + H2O -> Cyclic pyranopterin monophosphate + Diphosphate | cytosol | 4.1.99.18 | WP_062215794.1 and WP_062219342.1 | -
Molybdopterin synthase | Cyclic pyranopterin monophosphate + Cu2+ + 2 MoaD Protein with thiocarboxylate -> 5 H+ + 2 MoaD Protein with carboxylate + Molybdopterin | cytosol | - | WP_062216987.1 and WP_062220999.1 | -
Molybdopterin synthase sulfurylase | ATP + H+ + MoaD Protein with carboxylate -> MoaD Protein with bound AMP + Diphosphate | cytosol | - | - | -
MoaD sulfuration (nadh, assumed) | IscS with bound sulfur + MoaD Protein with bound AMP + NADH -> AMP + IscS sulfur acceptor protein + MoaD Protein with thiocarboxylate + NAD+ | cytosol | - | - | -
ISC Cysteine desulfuration | L-Cysteine + IscS sulfur acceptor protein -> L-Alanine + IscS with bound sulfur | cytosol | - | WP_062215493.1 | -
Alanine transaminase | L-Alanine + Pyridoxal 5'-phosphate -> Pyridoxamine 5'-phosphate + Pyruvate | cytosol | - | WP_062219955.1 | -
Hypothetical enyme | H2O + Pyridoxamine 5'-phosphate -> Phosphate + Pyridoxamine | cytosol | 3.1.3.74 | WP_062216467.1 | -
Pyridoxamine 5'-phosphate oxidase | H2O + O2 + Pyridoxamine 5'-phosphate -> Hydrogen peroxide + Ammonium + Pyridoxal 5'-phosphate | cytosol | 1.4.3.5 | WP_062218817.1 | -
D-alanine transaminase | D-Alanine + Pyridoxal 5'-phosphate -> Pyridoxamine 5'-phosphate + Pyruvate | cytosol | - | WP_062219955.1 | -
Pyridoxal 5-phosphate phosphatase | H2O + Pyridoxal 5'-phosphate -> Phosphate + Pyridoxal | cytosol | 3.1.3.74 | WP_062216467.1 | -
Pyridoxal kinase | ATP + Pyridoxal -> ADP + H+ + Pyridoxal 5'-phosphate | cytosol | 2.7.1.35 | - | -
Molybdopterin adenylyltransferase | ATP + H+ + Molybdopterin -> Adenylated molybdopterin + Diphosphate | cytosol | 2.7.7.75 | WP_062216947.1 | -
Bis-molybdenum cofactor synthase | Molybdenum cofactor + Adenylated molybdopterin -> AMP + Bis-molybdenum cofactor + Cu2+ | cytosol | - | WP_062215796.1 | -
Bis-molybdopterin guanine dinucleotide synthase (single GDP) | Bis-molybdenum cofactor + GTP + H+ -> Bis-molybdopterin mono-guanine dinucleotide + Diphosphate | cytosol | - | WP_062216633.1 or WP_062219856.1 | -
Bis-molybdopterin guanine dinucleotide synthase | Bis-molybdopterin mono-guanine dinucleotide + GTP + H+ -> Bis-molybdopterin guanine dinucleotide + Diphosphate | cytosol | - | WP_062216633.1 or WP_062219856.1 | -
Molybdenum cofactor synthase | 2 H+ + Molybdate + Adenylated molybdopterin -> AMP + Cu2+ + H2O + Molybdenum cofactor | cytosol | - | WP_062215796.1 | -
3,4-Dihydroxy-2-butanone-4-phosphate synthase | D-Ribulose 5-phosphate -> 3,4-dihydroxy-2-butanone 4-phosphate + Formate + H+ | cytosol | 4.1.99.12 | WP_062216065.1 or WP_062218434.1 | -
Riboflavin synthase | 4-(1-D-Ribitylamino)-5-aminouracil + 3,4-dihydroxy-2-butanone 4-phosphate -> 6,7-Dimethyl-8-(1-D-ribityl)lumazine + 2 H2O + Phosphate | cytosol | 2.5.1.78 | WP_062219867.1 or (WP_062216063.1 and WP_062216067.1) | -
Riboflavin synthase | 2 6,7-Dimethyl-8-(1-D-ribityl)lumazine -> 4-(1-D-Ribitylamino)-5-aminouracil + Riboflavin | cytosol | 2.5.1.9 | WP_062216063.1 or WP_062216067.1 or (WP_062216063.1 and WP_062216067.1) | -
Riboflavin kinase | ATP + Riboflavin -> ADP + FMN + H+ | cytosol | 2.7.1.26 | WP_062216468.1 or WP_062217622.1 | -
FMN adenylyltransferase | ATP + FMN + H+ -> FAD + Diphosphate | cytosol | 2.7.7.2 | WP_062216468.1 | -
FMN reductase | FMN + H+ + NADH -> Reduced FMN + NAD+ | cytosol | 1.5.1.42 | WP_062217635.1 | -
1,4-dihydroxy-2-napthoyl-CoA synthase | H+ + O-Succinylbenzoyl-CoA -> 1,4-dihydroxy-2-napthoyl-CoA + H2O | cytosol | - | - | -
1,4-dihydroxy-2-napthoyl-CoA thioesterase | 1,4-dihydroxy-2-napthoyl-CoA + H2O -> CoA + 1,4-Dihydroxy-2-naphthoate + H+ | cytosol | - | WP_062219802.1 | -
1,4-dihydroxy-2-naphthoate octaprenyltransferase | 1,4-Dihydroxy-2-naphthoate + All-trans-Octaprenyl diphosphate -> 2-Demethylmenaquinone 8 + CO2 + H+ + Diphosphate | cytosol | - | - | -
S-adenosylmethione:2-demethylmenaquinone methyltransferase | 2-Demethylmenaquinone 8 + S-Adenosyl-L-methionine -> S-Adenosyl-L-homocysteine + H+ + Menaquinone 8 | cytosol | - | WP_062217905.1 | -
1-Deoxy-D-xylulose kinase | ATP + 1-deoxy-D-xylulose -> ADP + 1-deoxy-D-xylulose 5-phosphate + H+ | cytosol | 2.7.1 | WP_062214947.1 | -
1-deoxy-D-xylulose reductoisomerase | 1-deoxy-D-xylulose 5-phosphate + H+ + NADPH -> 2-C-methyl-D-erythritol 4-phosphate + NADP+ | cytosol | 1.1.1.267 | WP_062215424.1 | -
2-C-methyl-D-erythritol 4-phosphate cytidylyltransferase | 2-C-methyl-D-erythritol 4-phosphate + CTP + H+ -> 4-(cytidine 5'-diphospho)-2-C-methyl-D-erythritol + Diphosphate | cytosol | 2.7.7.60 | - | -
4-(cytidine 5'-diphospho)-2-C-methyl-D-erythritol kinase | 4-(cytidine 5'-diphospho)-2-C-methyl-D-erythritol + ATP -> 2-phospho-4-(cytidine 5'-diphospho)-2-C-methyl-D-erythritol + ADP + H+ | cytosol | 2.7.1.148 | WP_062216902.1 | -
2-C-methyl-D-erythritol 2,4-cyclodiphosphate synthase | 2-phospho-4-(cytidine 5'-diphospho)-2-C-methyl-D-erythritol -> 2-C-methyl-D-erythritol 2,4-cyclodiphosphate + CMP | cytosol | 4.6.1.12 | WP_062215560.1 | -
2C-methyl-D-erythritol 2,4 cyclodiphosphate dehydratase | 2-C-methyl-D-erythritol 2,4-cyclodiphosphate + NADH -> 1-hydroxy-2-methyl-2-(E)-butenyl 4-diphosphate + H2O + NAD+ | cytosol | - | WP_062214897.1 | -
1-hydroxy-2-methyl-2-(E)-butenyl 4-diphosphate reductase (dmpp) | H+ + 1-hydroxy-2-methyl-2-(E)-butenyl 4-diphosphate + NADH -> Dimethylallyl diphosphate + H2O + NAD+ | cytosol | 1.17.1.2 | WP_062217112.1 or WP_062217452.1 | -
Dimethylallyltranstransferase | Dimethylallyl diphosphate + Isopentenyl diphosphate -> Geranyl diphosphate + Diphosphate | cytosol | 2.5.1.1 | WP_062216899.1 or WP_062218335.1 | -
Geranyltranstransferase | Geranyl diphosphate + Isopentenyl diphosphate -> Farnesyl diphosphate + Diphosphate | cytosol | 2.5.1.10 | WP_062216899.1 or WP_062218335.1 | -
Heme O synthase | Farnesyl diphosphate + H2O + Protoheme -> Heme O + Diphosphate | cytosol | 2.5.1.- | WP_062219724.1 | -
Octaprenyl pyrophosphate synthase | Farnesyl diphosphate + 5 Isopentenyl diphosphate -> All-trans-Octaprenyl diphosphate + 5 Diphosphate | cytosol | 2.5.1.90 | WP_062216899.1 | -
Hydroxybenzoate octaprenyltransferase | 4-Hydroxybenzoate + All-trans-Octaprenyl diphosphate -> 3-Octaprenyl-4-hydroxybenzoate + Diphosphate | cytosol | 2.5.1.39 | WP_062216973.1 | -
Octaprenyl-hydroxybenzoate decarboxylase | 3-Octaprenyl-4-hydroxybenzoate + H+ -> 2-Octaprenylphenol + CO2 | cytosol | 4.1.1.98 | WP_062220108.1 | -
2-Octaprenylphenol hydroxylase | 2-Octaprenylphenol + 0.5 O2 -> 2-Octaprenyl-6-hydroxyphenol | cytosol | - | WP_062217908.1 | -
Undecaprenyl diphosphate synthase | Farnesyl diphosphate + 8 Isopentenyl diphosphate -> 8 Diphosphate + Undecaprenyl diphosphate | cytosol | 2.5.1, 2.5.1.31, 2.5.1. | WP_062215426.1 | -
1-hydroxy-2-methyl-2-(E)-butenyl 4-diphosphate reductase (ipdp) | H+ + 1-hydroxy-2-methyl-2-(E)-butenyl 4-diphosphate + NADH -> H2O + Isopentenyl diphosphate + NAD+ | cytosol | 1.17.1.2 | WP_062217112.1 or WP_062217452.1 | -
Pyridoxine 5'-phosphate synthase | 1-deoxy-D-xylulose 5-phosphate + NAD+ + O-Phospho-4-hydroxy-L-threonine -> CO2 + H+ + 2 H2O + NADH + Pyridoxine 5'-phosphate + Phosphate | cytosol | - | WP_062217440.1 and WP_062220724.1 | -
Pyridoxine 5'-phosphate oxidase | O2 + Pyridoxine 5'-phosphate -> Hydrogen peroxide + Pyridoxal 5'-phosphate | cytosol | 1.4.3.5 | WP_062218817.1 | -
Pyridoxine 5-phosphate phosphatase | H2O + Pyridoxine 5'-phosphate -> Phosphate + Pyridoxine | cytosol | 3.1.3.74 | WP_062216467.1 | -
Erythrose 4-phosphate dehydrogenase | D-Erythrose 4-phosphate + H2O + NAD+ <-> 4-Phospho-D-erythronate + 2 H+ + NADH | cytosol | 1.2.1.72 | WP_062215854.1 | -
Erythronate 4-phosphate (4per) dehydrogenase | 4-Phospho-D-erythronate + NAD+ <-> H+ + NADH + 2-Oxo-3-hydroxy-4-phosphobutanoate | cytosol | 1.1.1.290 | WP_062217761.1 | -
O-Phospho-4-hydroxy-L-threonine:2-oxoglutarate aminotransferase | L-Glutamate + 2-Oxo-3-hydroxy-4-phosphobutanoate <-> 2-Oxoglutarate + O-Phospho-4-hydroxy-L-threonine | cytosol | 2.6.1.52 | - | -
4-Hydroxy-L-threonine synthase | H2O + O-Phospho-4-hydroxy-L-threonine -> 4-Hydroxy-L-threonine + Phosphate | cytosol | 4.2.3.1 | WP_062219714.1 | -
4-Hydroxy-L-threonine kinase | 4-Hydroxy-L-threonine + ATP -> ADP + H+ + O-Phospho-4-hydroxy-L-threonine | cytosol | 2.7.1 | - | -
GDP diphosphokinase | ATP + GDP -> AMP + H+ + Guanosine 3',5'-bis(diphosphate) | cytosol | 2.7.6.5 | WP_062217446.1 | -
Guanosine-3',5'-bis(diphosphate) 3'-diphosphatase | H2O + Guanosine 3',5'-bis(diphosphate) -> GDP + Diphosphate | cytosol | 3.1.7.2 | WP_062217446.1 | -
Gamma-glutamylcysteine synthetase | ATP + L-Cysteine + L-Glutamate -> ADP + Gamma-L-Glutamyl-L-cysteine + H+ + Phosphate | cytosol | 6.3.2.2 | - | -
Glutathione synthetase | ATP + Gamma-L-Glutamyl-L-cysteine + Glycine -> ADP + Reduced glutathione + H+ + Phosphate | cytosol | 6.3.2.3 | WP_062221393.1 | -
Formaldehyde glutathione ligase (spontaneous) | Formaldehyde + Reduced glutathione <-> Hydroxymethylglutathione | cytosol | 4.4.1.22 | none (spontaneous) | -
Formaldehyde dehydrogenase | Hydroxymethylglutathione + NAD+ <-> S-Formylglutathione + H+ + NADH | cytosol | 1.1.1, 1.1.1.284 | WP_062219846.1 | -
S-Formylglutathione hydralase | S-Formylglutathione + H2O -> Formate + Reduced glutathione + H+ | cytosol | 3.1.2.12 | WP_062219844.1 | -
Glutathione oxidoreductase | Oxidized glutathione + H+ + NADPH <-> 2 Reduced glutathione + NADP+ | cytosol | 1.8.1.7 | WP_062219432.1 | -
GTP cyclohydrolase I | GTP + H2O -> 2-Amino-4-hydroxy-6-(erythro-1,2,3-trihydroxypropyl)dihydropteridine triphosphate + Formate + H+ | cytosol | 3.5.4.16 | WP_062219397.1 | -
Dihydroneopterin triphosphate pyrophosphatase | 2-Amino-4-hydroxy-6-(erythro-1,2,3-trihydroxypropyl)dihydropteridine triphosphate + H2O -> Dihydroneopterin monophosphate + H+ + Diphosphate | cytosol | 3.6.1.67 | WP_062216697.1 or WP_062217746.1 or WP_062217810.1 or WP_062218221.1 or WP_074906472.1 | -
Dihydroneopterin monophosphate dephosphorylase | Dihydroneopterin monophosphate + H2O -> Dihydroneopterin + Phosphate | cytosol | 3.6.1.- | WP_062216697.1 or WP_062217746.1 or WP_062217810.1 | -
Dihydroneopterin aldolase reversible | Dihydroneopterin <-> 6-hydroxymethyl dihydropterin + Glycolaldehyde | cytosol | 4.1.2.25 | WP_062219822.1 | -
6-hydroxymethyl-dihydropterin pyrophosphokinase | 6-hydroxymethyl dihydropterin + ATP -> 6-hydroxymethyl-dihydropterin pyrophosphate + AMP + H+ | cytosol | 2.7.6.3 | WP_082389059.1 | -
GTP cyclohydrolase II (25drapp) | GTP + 3 H2O -> 2,5-Diamino-6-(ribosylamino)-4-(3H)-pyrimidinone 5'-phosphate + Formate + 2 H+ + Diphosphate | cytosol | 3.5.4.25 | WP_062216065.1 or WP_062218434.1 | -
Diaminohydroxyphosphoribosylaminopryrimidine deaminase (25drapp) | 2,5-Diamino-6-(ribosylamino)-4-(3H)-pyrimidinone 5'-phosphate + H+ + H2O -> 5-Amino-6-(5'-phosphoribosylamino)uracil + Ammonium | cytosol | 3.5.4.26 | WP_062220852.1 | -
5-amino-6-(5-phosphoribosylamino)uracil reductase | 5-Amino-6-(5'-phosphoribosylamino)uracil + H+ + NADPH -> 5-Amino-6-(5'-phosphoribitylamino)uracil + NADP+ | cytosol | 1.1.1.193 | WP_062220852.1 | -
Pyrimidine phosphatase | 5-Amino-6-(5'-phosphoribitylamino)uracil + H2O -> 4-(1-D-Ribitylamino)-5-aminouracil + Phosphate | cytosol | 3.1.3.- | - | -
GTP diphosphokinase | ATP + GTP -> AMP + Guanosine 3'-diphosphate 5'-triphosphate + H+ | cytosol | 2.7.6.5 | WP_062217446.1 | -
Guanosine 3'-diphosphate 5'-triphosphate 3'-diphosphatase | Guanosine 3'-diphosphate 5'-triphosphate + H2O -> GTP + Diphosphate | cytosol | 3.1.7.2 | WP_062217446.1 | -
Lipoyl(octanoyl) transferase | H+ + Octanoyl-ACP (n-C8:0ACP) -> Acyl carrier protein + Octanoate (protein bound) | cytosol | - | WP_062215900.1 | -
Lipoate synthase | [4Fe-4S] iron-sulfur cluster + 2 S-Adenosyl-L-methionine + H+ + NAD+ + Octanoate (protein bound) -> [2Fe-2S] iron-sulfur cluster + 2 5'-Deoxyadenosine + 2 Fe2+ + Lipoate (protein bound) + 2 L-Methionine + NADH | cytosol | - | WP_062215578.1 | -
Biotin synthase | [2Fe-2S] iron-sulfur cluster + S-Adenosyl-L-methionine + Dethiobiotin -> [2Fe-1S] desulfurated iron-sulfur cluster + Biotin + 5'-Deoxyadenosine + H+ + L-Methionine | cytosol | - | - | -
SUF [2Fe-2S] regeneration | [2Fe-1S] desulfurated iron-sulfur cluster + ATP + H2O + SufBCD scaffold complex + SufSE with bound sulfur -> ADP + 5 H+ + Phosphate + SufBCD with bound [2Fe-2S] cluster + SufSE sulfur acceptor complex | cytosol | - | WP_062215474.1 and WP_062215478.1 and WP_062215481.1 and WP_062215491.1 and WP_062218703.1 | -
SUF [2Fe-2S] Synthesis II | ATP + FADH2 + 2 Fe2+ + H2O + SufBCD with bound [2Fe-2S] cluster + 2 SufSE with bound sulfur -> ADP + FAD + 7 H+ + Phosphate + SufBCD with two bound [2Fe-2S] clusters + 2 SufSE sulfur acceptor complex | cytosol | - | - | -
SUF [4Fe-4S] Reduction | FADH2 + 2 H+ + SufBCD with two bound [2Fe-2S] clusters -> FAD + SufBCD with bound [4Fe-4S] cluster | cytosol | - | WP_062215478.1 and WP_062215481.1 and WP_062215491.1 | -
SUF [4Fe-4S] Transfer | 4 H+ + SufBCD with bound [4Fe-4S] cluster -> [4Fe-4S] iron-sulfur cluster + SufBCD scaffold complex | cytosol | - | WP_062215478.1 and WP_062215481.1 and WP_062215491.1 and WP_062219039.1 | -
SUF Cysteine desulfuration | L-Cysteine + SufSE sulfur acceptor complex -> L-Alanine + SufSE with bound sulfur | cytosol | - | WP_062215474.1 and WP_062218703.1 | -
SUF [2Fe-2S] Transfer | 4 H+ + SufBCD with bound [2Fe-2S] cluster -> [2Fe-2S] iron-sulfur cluster + SufBCD scaffold complex | cytosol | - | WP_062215478.1 and WP_062215481.1 and WP_062215491.1 and WP_062219039.1 | -
5'-deoxyadenosine nuclosidase | 5'-Deoxyadenosine + H2O -> 5'-deoxyribose + Adenine | cytosol | - | - | -
Ferrochelatase | Fe2+ + Protoporphyrin -> 2 H+ + Protoheme | cytosol | 4.99.1.1 | WP_062221097.1 | -
Sirohydrochlorin ferrochelatase | Fe2+ + Sirohydrochlorin -> 3 H+ + Siroheme | cytosol | 4.99.1.4 | WP_062215329.1 | -
3-methyl-2-oxobutanoate hydroxymethyltransferase | 3-Methyl-2-oxobutanoate + H2O + 5,10-Methylenetetrahydrofolate -> 2-Dehydropantoate + 5,6,7,8-Tetrahydrofolate | cytosol | 2.1.2.11 | WP_062220285.1 | -
2-dehydropantoate 2-reductase | 2-Dehydropantoate + H+ + NADPH -> NADP+ + (R)-Pantoate | cytosol | 1.1.1.169 | WP_062219375.1 | -
Pantothenate synthase | Beta-Alanine + ATP + (R)-Pantoate -> AMP + H+ + (R)-Pantothenate + Diphosphate | cytosol | 6.3.2.1 | WP_062220284.1 | -
Pantothenate kinase | ATP + (R)-Pantothenate -> D-4'-Phosphopantothenate + ADP + H+ | cytosol | 2.7.1.33 | WP_062219293.1 | -
Phosphopantothenate-cysteine ligase | D-4'-Phosphopantothenate + CTP + L-Cysteine -> N-((R)-4-Phosphopantothenoyl)-L-cysteine + CMP + H+ + Diphosphate | cytosol | 6.3.2.5 | WP_062220297.1 | -
Phosphopantothenoylcysteine decarboxylase | N-((R)-4-Phosphopantothenoyl)-L-cysteine + H+ -> CO2 + Pantetheine 4'-phosphate | cytosol | 4.1.1.36 | WP_062220297.1 | -
Pantetheine-phosphate adenylyltransferase | ATP + H+ + Pantetheine 4'-phosphate -> Dephospho-CoA + Diphosphate | cytosol | 2.7.7.3 | WP_062215856.1 | -
Dephospho-CoA kinase | ATP + Dephospho-CoA -> ADP + CoA + H+ | cytosol | 2.7.1.24 | WP_062218109.1 | -
NAD diphosphatase | H2O + NAD+ -> AMP + 2 H+ + NMN | cytosol | 3.6.1.9 | WP_062215401.1 or WP_062220978.1 | -
NAD kinase | ATP + NAD+ -> ADP + H+ + NADP+ | cytosol | 2.7.1.23 | WP_062219953.1 | -
NAD synthase (nh3) | ATP + Deamino-NAD+ + Ammonium -> AMP + H+ + NAD+ + Diphosphate | cytosol | 6.3.1.5 | WP_062221371.1 | -
Nicotinamidase | H2O + Nicotinamide -> Nicotinate + Ammonium | cytosol | 3.5.1.19 | WP_082389064.1 | -
Nicotinic acid mononucleotide pyrophosphorylase | ATP + H2O + Nicotinate + 5-Phospho-alpha-D-ribose 1-diphosphate -> ADP + Nicotinate D-ribonucleotide + Phosphate + Diphosphate | cytosol | 6.3.4.21 | WP_062217720.1 | -
Ribosylnicotinamide kinase | ATP + N Ribosylnicotinamide C11H15N2O5 -> ADP + H+ + NMN | cytosol | 2.7.1.22 | WP_062217074.1 | -
Thiamine kinase | ATP + Thiamin -> ADP + H+ + Thiamin monophosphate | cytosol | 2.7.1.89 | - | -
Thiamine-phosphate kinase | ATP + Thiamin monophosphate -> ADP + Thiamine diphosphate | cytosol | 2.7.4.16 | - | -
Coproporphyrinogen oxidase (O2 required) | Coproporphyrinogen III + 2 H+ + O2 -> 2 CO2 + 2 H2O + Protoporphyrinogen IX | cytosol | 1.3.3.3 | WP_062216733.1 or WP_062218139.1 | -
Protoporphyrinogen oxidase (aerobic) | 1.5 O2 + Protoporphyrinogen IX -> 3 H2O + Protoporphyrin | cytosol | 1.3.3.4 | WP_062216243.1 or WP_062218116.1 or WP_062220721.1 | -
Oxygen Independent coproporphyrinogen-III oxidase | 2 S-Adenosyl-L-methionine + Coproporphyrinogen III -> 2 CO2 + 2 5'-Deoxyadenosine + 2 L-Methionine + Protoporphyrinogen IX | cytosol | 1.3.99.22 | WP_062216714.1 or WP_062218139.1 | -
Glutamate-1-semialdehyde aminotransferase | L-Glutamate 1-semialdehyde <-> 5-Amino-4-oxopentanoate | cytosol | 5.4.3.8 | - | -
Porphobilinogen synthase | 2 5-Amino-4-oxopentanoate -> H+ + 2 H2O + Porphobilinogen | cytosol | 4.2.1.24 | WP_062215285.1 | -
Hydroxymethylbilane synthase | H2O + 4 Porphobilinogen -> Hydroxymethylbilane + 4 Ammonium | cytosol | 4.3.1.8 | - | -
Uroporphyrinogen-III synthase | Hydroxymethylbilane -> H2O + Uroporphyrinogen III | cytosol | 4.2.1.75 | WP_062215329.1 | -
Uroporphyrinogen methyltransferase | 2 S-Adenosyl-L-methionine + Uroporphyrinogen III -> 2 S-Adenosyl-L-homocysteine + Dihydrosirohydrochlorin + H+ | cytosol | 2.1.1.107 | WP_062215329.1 | -
Sirohydrochlorin dehydrogenase (NAD) | Dihydrosirohydrochlorin + NAD+ -> H+ + NADH + Sirohydrochlorin | cytosol | 1.3.1.76 | WP_062215329.1 | -
Uroporphyrinogen decarboxylase (uroporphyrinogen III) | 4 H+ + Uroporphyrinogen III -> 4 CO2 + Coproporphyrinogen III | cytosol | 4.1.1.37 | WP_062216726.1 | -
Glutamyl-tRNA reductase | L-Glutamyl-tRNA(Glu) + H+ + NADPH -> L-Glutamate 1-semialdehyde + NADP+ + TRNA (Glu) | cytosol | 1.2.1.70 | - | -
Glutamyl-tRNA synthetase | ATP + L-Glutamate + TRNA (Glu) -> AMP + L-Glutamyl-tRNA(Glu) + Diphosphate | cytosol | 6.1.1.24 | WP_062215800.1 or WP_062220067.1 | -

Genes: WP_062219714.1, WP_062218785.1, WP_062219955.1, WP_062217905.1, WP_062220852.1, WP_062215796.1, WP_062216633.1, WP_062219856.1, WP_062216902.1, WP_062215794.1, WP_062219342.1, WP_062216733.1, WP_062218139.1, WP_062216714.1, WP_062216065.1, WP_062218434.1, WP_062219490.1, WP_062221055.1, WP_062219802.1, WP_062219822.1, WP_062219381.1, WP_062216899.1, WP_062218335.1, WP_062217112.1, WP_062217452.1, WP_062216697.1, WP_062217746.1, WP_062217810.1, WP_062218221.1, WP_074906472.1, WP_062218109.1, WP_062219375.1, WP_062215424.1, WP_062214947.1, WP_062215854.1, WP_062219846.1, WP_062221097.1, WP_062216468.1, WP_062217635.1, WP_062217446.1, WP_062215800.1, WP_062220067.1, WP_062219432.1, WP_062221393.1, WP_062219397.1, WP_062216973.1, WP_062219724.1, WP_082389059.1, WP_062216467.1, WP_062215493.1, WP_062215900.1, WP_062215578.1, WP_062214897.1, WP_062215560.1, WP_062220285.1, WP_062216947.1, WP_062216987.1, WP_062220999.1, WP_062215401.1, WP_062220978.1, WP_062219953.1, WP_062221371.1, WP_062217720.1, WP_082389064.1, WP_062220108.1, WP_062217908.1, WP_062220284.1, WP_062218817.1, WP_062217440.1, WP_062220724.1, WP_062217761.1, WP_062219293.1, WP_062215285.1, WP_062220297.1, WP_062216243.1, WP_062218116.1, WP_062220721.1, WP_062215856.1, WP_062217622.1, WP_062219867.1, WP_062216063.1, WP_062216067.1, WP_062217074.1, WP_062215474.1, WP_062215478.1, WP_062215481.1, WP_062215491.1, WP_062218703.1, WP_062219039.1, WP_062219844.1, WP_062215329.1, WP_062215426.1, WP_062216726.1